Metabolic network bigg_iMM1415 of Mus musculus (Mouse): one group of reactions.

- Pyruvate carboxylase (PCm): hydrogencarbonate + ATP + pyruvate => ADP + H(+) + oxaloacetate + phosphate [mitochondrion]. Genes: pc
- Propionyl-CoA carboxylase, mitochondrial (PPCOACm): hydrogencarbonate + propanoyl-CoA + ATP => (S)-methylmalonyl-CoA + ADP + H(+) + phosphate [mitochondrion]. Genes: Pcca and Pccb
- Acetyl-CoA carboxylase (ACCOAC): hydrogencarbonate + acetyl-CoA + ATP => malonyl-CoA + ADP + H(+) + phosphate [cytoplasm]. Genes: Acaca or (Acaca and Acacb)
- Acetyl Coa carboxylase mitochondrial (ACCOACrm): hydrogencarbonate + acetyl-CoA + ATP => malonyl-CoA + ADP + H(+) + phosphate [mitochondrion]. Genes: Acacb
- Methylcrotonoyl-CoA carboxylase, mitochondrial (MCCCrm): hydrogencarbonate + 3-methylbut-2-enoyl-CoA + ATP <=> ADP + 3-methyl-(2E)-glutaconyl-CoA + H(+) + phosphate [mitochondrion]. Genes: Mccc1 and Mccc2

Group: Ligases: forming carbon-carbon bonds (EC 6.4)
